# Lipid metabolism > fatty acid metabolism > fatty acid desaturation > methyl-end desaturation

Organism: Solanum tuberosum
Source: MapMan bin assignment (Mercator4 v7, UniTato)

Lipid metabolism > fatty acid metabolism > fatty acid desaturation > methyl-end desaturation > delta-12/delta-15 fatty acid desaturase *(FAD2/3/6-8) (25):
- PGSC0003DMG400010597
- Soltu.DM.07G000550
- Soltu.DM.12G009390
- Soltu.DM.01G001990
- Soltu.DM.03G010090
- Soltu.DM.12G009380
- Soltu.DM.12G009350
- Soltu.DM.12G009510
- Soltu.DM.12G011170
- Soltu.DM.12G000400
- Soltu.DM.04G012440
- Soltu.DM.12G000360
- Soltu.DM.12G000390
- Soltu.DM.06G003130
- Soltu.DM.06G009560
- Soltu.DM.12G000350
- Sotub12g032570
- Soltu.DM.12G000460
- Soltu.DM.12G000370
- Soltu.DM.12G000450
- Soltu.DM.06G003120
- Soltu.DM.12G009370
- Soltu.DM.12G011150
- Soltu.DM.12G000380
- Soltu.DM.12G000420

Identifier: 5.1.7.3
Parent bin: Lipid metabolism > fatty acid metabolism > fatty acid desaturation
Child terms with annotated genes: Lipid metabolism > fatty acid metabolism > fatty acid desaturation > methyl-end desaturation > delta-12/delta-15 fatty acid desaturase *(FAD2/3/6-8) (25)
